One subsystem of 754.3 (emmamglass/Bacterial_Pathogens_GENRE_Database), a genome-scale metabolic model of Pasteurella dagmatis: 11 reactions and 17 genes.
The model file names no subsystems; reactions are grouped by the subsystem or pathway that their identifiers have in BiGG, VMH, KEGG or MetaCyc, so a group may be only a fragment of its pathway.
Gene identifiers with a prefix, such as spiu:SPICUR_03650, appear to be sequence matches in KEGG and can belong to other species.

reaction | equation | compartment | EC | gene rule | PMID
(S)-lactaldehyde:NAD+ oxidoreductase | L-Lactaldehyde + H2O + NAD ⇌ L-Lactate + NADH + 2 H+ | cytosol | 1.2.1.-, 1.2.1.21, 1.2.1.22 | pdag:4362423_01527 | -
L-Lactate Dehydrogenase (Ferricytochrome) | 2 Cytochrome c3+ + L-Lactate ⇌ Pyruvate + 2 H+ + 2 Cytochrome c2+ | cytosol | 1.1.2.3 | spiu:SPICUR_03650 | -
Aldehyde Dehydrogenase | 2-Oxopropanal + H2O + NAD ⇌ NADH + Pyruvate + 2 H+ | cytosol | 1.2.1.22, 1.2.1.23, 1.2.1.3 | pdag:4362423_01527 | -
NTP:pyruvate O2-phosphotransferase | NTP + Pyruvate ⇌ NDP + Phosphoenolpyruvate + H+ | cytosol | 2.7.1.40 | pdag:4362423_00790 | -
Phosphoenolpyruvate Carboxylase | H2O + CO2 + Phosphoenolpyruvate ⇌ Phosphate + Oxaloacetate + H+ | cytosol | 4.1.1.31 | pdag:4362423_00814 | -
Oxaloacetate Carboxy-Lyase (Pyruvate-Forming) | Oxaloacetate + H+ → CO2 + Pyruvate | cytosol | 1.1.1.38, 1.1.1.40, 4.1.1.112 | pdag:4362423_01742 or pdag:4362423_01741 | -
Pyruvate Formate Lyase | CoA + Pyruvate ⇌ Acetyl-CoA + Formate | cytosol | 2.3.1.54 | pdag:4362423_00369 or bhud:A6A11_07110 | -
Malate Dehydrogenase (Oxaloacetate Decarboxylating) (Nadp+) | NADP + L-Malate ⇌ NADPH + CO2 + Pyruvate | cytosol | 1.1.1.40 | pdag:4362423_01370 | -
Glyoxalase Ii | (R)-S-Lactoylglutathione + H2O ⇌ D-Lactate + GSH + H+ | cytosol | 3.1.2.6 | pdag:4362423_01030 or srg:XF24_00487 or maq:Maqu_1536 or pdag:4362423_00927 | -
(R)-S-Lactoylglutathione methylglyoxal-lyase (isomerizing) | (R)-S-Lactoylglutathione ⇌ GSH + 2-Oxopropanal | cytosol | 4.4.1.5 | pdag:4362423_01308 or mmed:Mame_04769 | -
Acylphosphatase | Acetylphosphate + H2O → Phosphate + Acetate + H+ | cytosol | 3.6.1.7 | pecq:AD017_30410 or pdag:4362423_00604 | -

Subsystem: Pyruvate metabolism